L-proline biosynthesis in Zophobihabitans entericus

Class: Amino-acid biosynthesis. Proteins placed by automatic annotation (unreviewed entries).

Sub-pathway: L-glutamate 5-semialdehyde from L-glutamate
Step 1 of 2: glutamate 5-kinase (EC 2.7.2.11). Genes: proB (IPMB12_06555, A0A6G9IAW8)
  L-glutamate + ATP = L-glutamyl 5-phosphate + ADP [RHEA:14877]
Step 2 of 2: glutamate-5-semialdehyde dehydrogenase (EC 1.2.1.41). Genes: proA (IPMB12_06575, A0A6G9IC24)
  L-glutamate 5-semialdehyde + phosphate + NADP(+) = L-glutamyl 5-phosphate + NADPH + H(+) [RHEA:19541]

Sub-pathway: L-proline from L-glutamate 5-semialdehyde
Step 1 of 1: pyrroline-5-carboxylate reductase (EC 1.5.1.2). Genes: proC (IPMB12_09375, A0A6G9IDH5)
  L-proline + NAD(+) = (S)-1-pyrroline-5-carboxylate + NADH + 2 H(+) [RHEA:14105]
  L-proline + NADP(+) = (S)-1-pyrroline-5-carboxylate + NADPH + 2 H(+) [RHEA:14109]
